Organism: Paramixta manurensis. Proteins placed by automatic annotation (unreviewed entries).

Sub-pathway: L-ornithine from N(2)-acetyl-L-ornithine (linear)
Step 1 of 1: acetylornithine deacetylase (EC 3.5.1.16). Genes: argE (PMPD1_4098, A0A6M8UV68)
  N(2)-acetyl-L-ornithine + H2O = L-ornithine + acetate [RHEA:15941]

Sub-pathway: N(2)-acetyl-L-ornithine from L-glutamate
Step 1 of 4: amino-acid N-acetyltransferase (EC 2.3.1.1). Genes: argA (PMPD1_3565, A0A6M8UHV6)
  L-glutamate + acetyl-CoA = N-acetyl-L-glutamate + CoA + H(+) [RHEA:24292]
Step 2 of 4: acetylglutamate kinase (EC 2.7.2.8). Genes: argB (PMPD1_4096, A0A6M8UJ86)
  N-acetyl-L-glutamate + ATP = N-acetyl-L-glutamyl 5-phosphate + ADP [RHEA:14629]
Step 3 of 4: N-acetyl-gamma-glutamyl-phosphate reductase (EC 1.2.1.38). Genes: argC (PMPD1_4097, A0A6M8UQ40)
  N-acetyl-L-glutamate 5-semialdehyde + phosphate + NADP(+) = N-acetyl-L-glutamyl 5-phosphate + NADPH + H(+) [RHEA:21588]
Step 4 of 4: acetylornithine transaminase (EC 2.6.1.11); succinyldiaminopimelate transaminase (EC 2.6.1.17). Genes: argD (PMPD1_0341, A0A6M8U923), argD (PMPD1_2031, A0A6M8UBB6)
  N(2)-acetyl-L-ornithine + 2-oxoglutarate = N-acetyl-L-glutamate 5-semialdehyde + L-glutamate [RHEA:18049]
  N-succinyl-(2S,6S)-2,6-diaminopimelate + 2-oxoglutarate = (S)-2-succinylamino-6-oxoheptanedioate + L-glutamate [RHEA:11960]

Sub-pathway: carbamoyl phosphate from bicarbonate
Step 1 of 1: carbamoyl-phosphate synthase (glutamine-hydrolyzing) (EC 6.3.5.5). Genes: carA (PMPD1_0813, A0A6M8U573)
  hydrogencarbonate + L-glutamine + 2 ATP + H2O = carbamoyl phosphate + L-glutamate + 2 ADP + phosphate + 2 H(+) [RHEA:18633]
  L-glutamine + H2O = L-glutamate + NH4(+) [RHEA:15889]
Step 1 of 1: carbamoyl-phosphate synthase (glutamine-hydrolyzing) (EC 6.3.5.5); carbamoyl-phosphate synthase (ammonia) (EC 6.3.4.16). Genes: carB (PMPD1_0814, A0A6M8U531)
  hydrogencarbonate + L-glutamine + 2 ATP + H2O = carbamoyl phosphate + L-glutamate + 2 ADP + phosphate + 2 H(+) [RHEA:18633]
  hydrogencarbonate + NH4(+) + 2 ATP = carbamoyl phosphate + 2 ADP + phosphate + 2 H(+) [RHEA:18029]

Sub-pathway: L-arginine from L-ornithine and carbamoyl phosphate
Step 2 of 3: argininosuccinate synthase (EC 6.3.4.5). Genes: argG (PMPD1_4095, A0A6M8UMH4)
  L-citrulline + L-aspartate + ATP = 2-(N(omega)-L-arginino)succinate + AMP + diphosphate + H(+) [RHEA:10932]
Step 3 of 3: argininosuccinate lyase (EC 4.3.2.1). Genes: argH (PMPD1_4094, A0A6M8UGJ3)
  2-(N(omega)-L-arginino)succinate = fumarate + L-arginine [RHEA:24020]

Not placed at a step:
Other members. Genes: argR (PMPD1_0464, A0A6M8U9D4)

Pathway: L-arginine biosynthesis (amino-acid biosynthesis) in Paramixta manurensis.
